Organism: Solanum tuberosum
Source: MapMan bin assignment (Mercator4 v7, UniTato)

Genes assigned to this bin (2):
- Soltu.DM.01G041360
- Soltu.DM.02G029130

MapMan bin: Vesicle trafficking > clathrin coated vesicle machinery > TPLATE cargo adaptor complex > component *(TWD40)
Identifier: 22.5.4.4
Parent bin: Vesicle trafficking > clathrin coated vesicle machinery > TPLATE cargo adaptor complex
